AGORA2 Lachnospiraceae nov ERR2230114: Nucleotide salvage pathway
Organism: Lachnospiraceae nov ERR2230114
4 reactions and 3 genes.
Reactions are grouped by the subsystem they have in other AGORA2 strains.

- Adenine + 5-Phospho-alpha-D-ribose 1-diphosphate -> AMP + Diphosphate in the cytoplasm. Adenine Phosphoribosyltransferase (EC 2.4.2.7, 2.4.2.8), encoded by ERR2230114.contigs.RAST.CDS.1537.
- Guanine + 5-Phospho-alpha-D-ribose 1-diphosphate -> GMP + Diphosphate in the cytoplasm. Guanine Phosphoribosyltransferase (EC 2.4.2.22, 2.4.2.7, 2.4.2.8), encoded by ERR2230114.contigs.RAST.CDS.526.
- Hypoxanthine + 5-Phospho-alpha-D-ribose 1-diphosphate -> IMP + Diphosphate in the cytoplasm. Hypoxanthine Phosphoribosyltransferase (Hypoxanthine) (EC 2.4.2.8), encoded by ERR2230114.contigs.RAST.CDS.526.
- 5-Phospho-alpha-D-ribose 1-diphosphate + uracil -> Diphosphate + UMP in the cytoplasm. uracil phosphoribosyltransferase (EC 2.4.2.9), encoded by ERR2230114.contigs.RAST.CDS.1956 and unknown gene.